# Lipid metabolism > glycerolipid biosynthesis > phosphatidylethanolamine > lyso-phosphatidylethanolamine acyltransferase (LPEAT)

Organism: Trifolium pratense
Source: MapMan bin assignment (PLAZA 5.0)

Genes assigned to this bin (2):
- TPR.G15768
- TPR.G19519

Identifier: 5.2.4.4
Parent bin: Lipid metabolism > glycerolipid biosynthesis > phosphatidylethanolamine
